alpha-Linolenic acid metabolism - Francisella salina
KEGG pathway frt00592
Organism: Francisella salina (Prokaryotes > Bacteria > other Gammaproteobacteria > Francisella)
Genes are placed on KEGG's reference pathway by orthology. The organism may not use every step.
Class: Metabolism > Lipid metabolism

Reactions:
  3-Oxo-OPC8-CoA => OPC6-CoA. OPC6-CoA + Acetyl-CoA <=> CoA + 3-Oxo-OPC8-CoA (R07891, EC 2.3.1.16). Catalysed by acetyl-CoA acyltransferase: F7308_0832.
  3-Oxo-OPC6-CoA => OPC4-CoA. OPC4-CoA + Acetyl-CoA <=> CoA + 3-Oxo-OPC6-CoA (R07895, EC 2.3.1.16). Catalysed by acetyl-CoA acyltransferase: F7308_0832.
  3-Oxo-OPC4-CoA => (+)-7-Isojasmonic acid CoA. (+)-7-Isojasmonic acid CoA + Acetyl-CoA <=> CoA + 3-Oxo-OPC4-CoA (R07899, EC 2.3.1.16). Catalysed by acetyl-CoA acyltransferase: F7308_0832.
